# Phenylalanine metabolism - Pseudomonas multiresinivorans
KEGG pathway pmui00360
Organism: Pseudomonas multiresinivorans (Prokaryotes > Bacteria > other Gammaproteobacteria > Pseudomonas)
Projected from a reference pathway through KEGG orthologs, so not all of it need apply to this organism.
Class: Metabolism > Amino acid metabolism

Phenylacetate degradation, phenylaxetate => acetyl-CoA/succinyl-CoA (module M00878, partly present)
Step 1: Phenylacetic acid => Phenylacetyl-CoA. ATP + Phenylacetic acid + CoA <=> AMP + Diphosphate + Phenylacetyl-CoA (R02539, EC 6.2.1.30). Catalysed by phenylacetate-CoA ligase: paaF (G4G71_14895).
Step 2: Phenylacetyl-CoA => 2-(1,2-Epoxy-1,2-dihydrophenyl)acetyl-CoA. Phenylacetyl-CoA + Oxygen + NADPH + H+ <=> 2-(1,2-Epoxy-1,2-dihydrophenyl)acetyl-CoA + H2O + NADP+ (R09838, EC 1.14.13.149). Catalysed by ring-1,2-phenylacetyl-CoA epoxidase subunit PaaA: paaA (G4G71_14880); ring-1,2-phenylacetyl-CoA epoxidase subunit PaaB: paaB (G4G71_14875); ring-1,2-phenylacetyl-CoA epoxidase subunit PaaC: paaC (G4G71_14870); ring-1,2-phenylacetyl-CoA epoxidase subunit PaaD: paaJ (G4G71_14865); ring-1,2-phenylacetyl-CoA epoxidase subunit PaaE: paaK (G4G71_14860).
Step 3: 2-(1,2-Epoxy-1,2-dihydrophenyl)acetyl-CoA <=> 2-Oxepin-2(3H)-ylideneacetyl-CoA (R09837, EC 5.3.3.18). Catalysed by 2-(1,2-epoxy-1,2-dihydrophenyl)acetyl-CoA isomerase: G4G71_03180, G4G71_14915.
Step 4: 2-Oxepin-2(3H)-ylideneacetyl-CoA => 3-Oxo-5,6-dehydrosuberyl-CoA semialdehyde. 2-Oxepin-2(3H)-ylideneacetyl-CoA + H2O <=> 3-Oxo-5,6-dehydrosuberyl-CoA semialdehyde (R09836, EC 3.3.2.12). Catalysed by oxepin-CoA hydrolase / 3-oxo-5,6-dehydrosuberyl-CoA semialdehyde dehydrogenase: paaZ (G4G71_14855).
Step 5: 3-Oxo-5,6-dehydrosuberyl-CoA semialdehyde => 3-Oxo-5,6-dehydrosuberyl-CoA. 3-Oxo-5,6-dehydrosuberyl-CoA semialdehyde + NADP+ + H2O <=> 3-Oxo-5,6-dehydrosuberyl-CoA + NADPH + H+ (R09820, EC 1.2.1.91). Catalysed by oxepin-CoA hydrolase / 3-oxo-5,6-dehydrosuberyl-CoA semialdehyde dehydrogenase: paaZ.
Step 6: 3-Oxo-5,6-dehydrosuberyl-CoA => 5-Carboxy-2-pentenoyl-CoA. 3-Oxo-5,6-dehydrosuberyl-CoA + CoA <=> 5-Carboxy-2-pentenoyl-CoA + Acetyl-CoA (R09839, EC 2.3.1.223). Catalysed by 2-(1,2-epoxy-1,2-dihydrophenyl)acetyl-CoA isomerase: G4G71_03180, G4G71_14915.
Step 7: 5-Carboxy-2-pentenoyl-CoA => (3S)-3-Hydroxyadipyl-CoA. 5-Carboxy-2-pentenoyl-CoA + H2O <=> (3S)-3-Hydroxyadipyl-CoA (R06942, EC 4.2.1.17). Catalysed by enoyl-CoA hydratase: G4G71_14920, G4G71_16420.
Step 8: (3S)-3-Hydroxyadipyl-CoA => 3-Oxoadipyl-CoA. (3S)-3-Hydroxyadipyl-CoA + NAD+ <=> 3-Oxoadipyl-CoA + NADH + H+ (R06941, EC 1.1.1.157). Catalysed by 3-hydroxybutyryl-CoA dehydrogenase: G4G71_02480, paaC (G4G71_14910), G4G71_16415.
Step 9: 3-Oxoadipyl-CoA => Succinyl-CoA. Reaction R00829. No gene is listed for this step.

Further reactions
  trans-Cinnamate => cis-3-(3-Carboxyethenyl)-3,5-cyclohexadiene-1,2-diol. trans-Cinnamate + Oxygen + NADH + H+ <=> cis-3-(3-Carboxyethenyl)-3,5-cyclohexadiene-1,2-diol + NAD+ (R06783, EC 1.14.12.19). Catalysed by 3-phenylpropionate/trans-cinnamate dioxygenase ferredoxin component: G4G71_17505.
  trans-3-Hydroxycinnamate => trans-2,3-Dihydroxycinnamate. trans-3-Hydroxycinnamate + Oxygen + NADH + H+ <=> trans-2,3-Dihydroxycinnamate + H2O + NAD+ (R06787, EC 1.14.13.127). Catalysed by 3-(3-hydroxy-phenyl)propionate hydroxylase: G4G71_12915, G4G71_12950.
  2-Hydroxy-2,4-pentadienoate => 4-Hydroxy-2-oxopentanoate. 2-Hydroxy-2,4-pentadienoate + H2O <=> 4-Hydroxy-2-oxopentanoate (R02601, EC 4.2.1.80). Catalysed by 2-keto-4-pentenoate hydratase: G4G71_23915.
  3-(3-Hydroxyphenyl)propanoic acid => 3-(2,3-Dihydroxyphenyl)propanoate. 3-(3-Hydroxyphenyl)propanoic acid + Oxygen + NADH + H+ <=> 3-(2,3-Dihydroxyphenyl)propanoate + H2O + NAD+ (R06786, EC 1.14.13.127). Catalysed by 3-(3-hydroxy-phenyl)propionate hydroxylase: G4G71_12915, G4G71_12950.
  Phenylpropanoate => cis-3-(Carboxy-ethyl)-3,5-cyclo-hexadiene-1,2-diol. Phenylpropanoate + Oxygen + NADH + H+ <=> cis-3-(Carboxy-ethyl)-3,5-cyclo-hexadiene-1,2-diol + NAD+ (R06782, EC 1.14.12.19). Catalysed by 3-phenylpropionate/trans-cinnamate dioxygenase ferredoxin component: G4G71_17505.
  Phenylacetyl-CoA => Phenylacetic acid. Phenylacetyl-CoA + H2O <=> Phenylacetic acid + CoA (R09840, EC 3.1.2.-). Catalysed by acyl-CoA thioesterase: paaI (G4G71_14905).
  Phenylpyruvate <=> L-Phenylalanine. L-Phenylalanine + 2-Oxoglutarate <=> Phenylpyruvate + L-Glutamate (R00694, EC 2.6.1.1, 2.6.1.57, 2.6.1.9). Catalysed by aspartate aminotransferase: G4G71_24200; histidinol-phosphate aminotransferase: G4G71_21675, G4G71_27025; aromatic-amino-acid transaminase: G4G71_20875.
  D-Phenylalanine => Phenylpyruvate. D-Phenylalanine + H2O + Quinone <=> Phenylpyruvate + Ammonia + Hydroquinone (R01374, EC 1.4.5.1). Catalysed by D-amino-acid dehydrogenase: G4G71_04035, G4G71_05235.
  Phenylpyruvate => 2-Hydroxyphenylacetate. Phenylpyruvate + Oxygen <=> 2-Hydroxyphenylacetate + CO2 (R01372, EC 1.13.11.27). Catalysed by 4-hydroxyphenylpyruvate dioxygenase: hppD (G4G71_24020).
  Phenylacetaldehyde <=> Phenylacetic acid. Phenylacetaldehyde + NAD+ + H2O <=> Phenylacetic acid + NADH + H+ (R02536, EC 1.2.1.39). Catalysed by phenylacetaldehyde dehydrogenase: G4G71_11880, G4G71_14945.
  2-Phenylacetamide => Phenylacetic acid. 2-Phenylacetamide + H2O <=> Phenylacetic acid + Ammonia (R02540, EC 3.5.1.4). Catalysed by amidase: G4G71_01075, G4G71_01895, G4G71_11835, G4G71_17705.
  L-Phenylalanine => N-Acetyl-L-phenylalanine. Acetyl-CoA + L-Phenylalanine <=> CoA + N-Acetyl-L-phenylalanine (R00693, EC 2.3.1.53). Catalysed by L-phenylalanine/L-methionine N-acetyltransferase: G4G71_24395.
  L-Phenylalanine => 2-Phenylacetamide. L-Phenylalanine + Oxygen <=> 2-Phenylacetamide + CO2 (R00698, EC 1.11.1.21). Catalysed by catalase-peroxidase: katG (G4G71_16895).
  Phenethylamine <=> Phenylacetaldehyde. Phenethylamine + Oxygen + H2O <=> Phenylacetaldehyde + Ammonia + Hydrogen peroxide (R02613, EC 1.4.3.4). Catalysed by monoamine oxidase: G4G71_00510, G4G71_07715.
  L-Phenylalanine => L-Tyrosine. Tetrahydrobiopterin + L-Phenylalanine + Oxygen <=> Dihydrobiopterin + L-Tyrosine + H2O (R01795, EC 1.14.16.1). Catalysed by phenylalanine-4-hydroxylase: G4G71_24190.
